A KEGG organism pathway
Organism: Mixta theicola (Prokaryotes > Bacteria > Enterobacteria > Mixta)
Genes are placed on KEGG's reference pathway by orthology. The organism may not use every step.

Reactions:
  L-Tyrosine <=> 3-(4-Hydroxyphenyl)pyruvate. L-Tyrosine + 2-Oxoglutarate <=> 3-(4-Hydroxyphenyl)pyruvate + L-Glutamate (R00734, EC 2.6.1.1, 2.6.1.57, 2.6.1.9). Catalysed by aspartate aminotransferase: aspC (C7M52_01984); histidinol-phosphate aminotransferase: hisC (C7M52_00947); aromatic-amino-acid transaminase: tyrB (C7M52_03917).
  Prephenate => 3-(4-Hydroxyphenyl)pyruvate. Prephenate + NAD+ <=> 3-(4-Hydroxyphenyl)pyruvate + CO2 + NADH + H+ (R01728, EC 1.3.1.12). Catalysed by chorismate mutase / prephenate dehydrogenase: tyrA (C7M52_00364).

Compounds on the reference map, across all species:
L-Tyrosine; L-Proline; Prephenate; 3-(4-Hydroxyphenyl)pyruvate; Coumermycin A1; Novobiocin; Clorobiocin; 3-Dimethylallyl-4-hydroxyphenylpyruvate; 3-Dimethylallyl-4-hydroxymandelic acid; 3-Dimethylallyl-4-hydroxybenzoate; 3-Dimethylallyl-4-hydroxybenzaldehyde; 3-Dimethylallyl-beta-hydroxy-L-tyrosyl-[pcp]; L-Tyrosyl-[pcp]; beta-Hydroxy-L-tyrosyl-[pcp]; beta-Keto-L-tyrosyl-[pcp]; 2-Hydroxy-beta-keto-L-tyrosyl-[pcp]; 3-Amino-4,7-dihydroxycoumarin; 3-Amino-4,7-dihydroxy-8-chlorocoumarin; L-Prolyl-[pcp]; Chlorobiocic acid; Novclobiocin 105; Novclobiocin 104; Novobiocic acid; Demethyldecarbamoylnovobiocin; Decarbamoylnovobiocin; 3-Methylpyrrole-2,4-dicarboxylic acid; Coumermic acid; Coumermycin D; dTDP-5-dimethyl-L-lyxose; Pyrrole-2-carbonyl-[pcp]; 8-Demethylnovobiocic acid; 5-[[(4,7-Dihydroxy-2-oxo-2H-1-benzopyran-3-yl)amino]carbonyl]-4-methyl-1H-pyrrole-3-carboxylate

Name of this pathway: Novobiocin biosynthesis - Mixta theicola
KEGG pathway mthi00401
Class: Metabolism > Biosynthesis of other secondary metabolites

Related pathways:
  Arginine and proline metabolism; Phenylalanine, tyrosine and tryptophan biosynthesis; Polyketide sugar unit biosynthesis
